# Tp3g13750 targets

Organism: Thellungiella parvula
Source: PlantRegMap
Method: promoter scan with the factor's binding motif, no further support

Genes with the motif in their promoter (96):
Tp1g00130, Tp1g02420, Tp1g02790, Tp1g02860, Tp1g03800, Tp1g11160, Tp1g16180, Tp1g18770, Tp1g18960, Tp1g23120, Tp1g23730, Tp1g24010, Tp1g24930, Tp1g25590, Tp1g28610, Tp1g37000, Tp2g14090, Tp2g14900, Tp2g16710, Tp2g17910, Tp2g19040, Tp2g19650, Tp2g21220, Tp2g21690, Tp2g27590,
Tp2g28030, Tp2g28860, Tp3g05660, Tp3g05820, Tp3g09900, Tp3g16110, Tp3g17420, Tp3g17750, Tp3g24610, Tp3g28330, Tp3g30820, Tp3g33910, Tp4g00680, Tp4g02750, Tp4g03100, Tp4g05830, Tp4g16230, Tp4g20730, Tp4g22030, Tp4g22080, Tp4g22720, Tp4g23600, Tp4g23800, Tp4g24030, Tp4g24280,
Tp4g25690, Tp4g27070, Tp4g27920, Tp4g29930, Tp5g00090, Tp5g02110, Tp5g02600, Tp5g06020, Tp5g06490, Tp5g08280, Tp5g08290, Tp5g11390, Tp5g16010, Tp5g19240, Tp5g21040, Tp5g26520, Tp5g34550, Tp5g34710, Tp6g02510, Tp6g02780, Tp6g05510, Tp6g11980, Tp6g13450, Tp6g25890, Tp6g31150,
Tp6g32620, Tp6g33090, Tp6g33480, Tp6g35710, Tp6g37210, Tp6g40620, Tp7g02280, Tp7g05600, Tp7g14630, Tp7g15960, Tp7g21910, Tp7g22230, Tp7g22440, Tp7g23040, Tp7g24960, Tp7g24970, Tp7g26120, Tp7g30180, Tp7g34090, Tp7g36230, Tp7g36800
